Organism: Kaistia hirudinis. Proteins placed by automatic annotation (unreviewed entries).

Sub-pathway: lipid IV(A) from (3R)-3-hydroxytetradecanoyl-[acyl-carrier-protein] and UDP-N-acetyl-alpha-D-glucosamine
Step 2 of 6: UDP-3-O-acyl-N-acetylglucosamine deacetylase (EC 3.5.1.108). Genes: lpxC (GGR25_003973, A0A840ARM4)
  a UDP-3-O-[(3R)-3-hydroxyacyl]-N-acetyl-alpha-D-glucosamine + H2O = a UDP-3-O-[(3R)-3-hydroxyacyl]-alpha-D-glucosamine + acetate [RHEA:67816]
Step 6 of 6: tetraacyldisaccharide 4'-kinase (EC 2.7.1.130). Genes: lpxK (GGR25_001534, A0A840APS2)
  a lipid A disaccharide + ATP = a lipid IVA + ADP + H(+) [RHEA:67840]

Pathway: lipid IV(A) biosynthesis (glycolipid biosynthesis) in Kaistia hirudinis.
